Fatty acid degradation - Methanoregula boonei
KEGG pathway mbn00071
Organism: Methanoregula boonei (Prokaryotes > Archaea > Methanobacteriota > Methanoregula)
The steps and any description are KEGG's general ones. This genome's genes are matched to them by orthology.
Class: Metabolism > Lipid metabolism

[Reactions]
* 3-Oxohexanoyl-CoA <=> Butanoyl-CoA + Acetyl-CoA. Acetyl-CoA + Butanoyl-CoA <=> CoA + 3-Oxohexanoyl-CoA (R01177, EC 2.3.1.9). Catalysed by acetyl-CoA C-acetyltransferase: Mboo_0156.
* Acetoacetyl-CoA <=> Acetyl-CoA. 2 Acetyl-CoA <=> CoA + Acetoacetyl-CoA (R00238, EC 2.3.1.9). Catalysed by acetyl-CoA C-acetyltransferase: Mboo_0156.
* Hexadecanoic acid <=> Palmitoyl-CoA. ATP + Hexadecanoic acid + CoA <=> AMP + Palmitoyl-CoA + Diphosphate (R01280, EC 6.2.1.3). Catalysed by long-chain-fatty-acid---CoA ligase: Mboo_0100, Mboo_1742.

[Compounds on the reference map, across all species]
CoA; Acetyl-CoA; Aldehyde; Butanoyl-CoA; Palmitoyl-CoA; Fatty acid; Primary alcohol; Acyl-carrier protein; Hexadecanoic acid; Acetoacetyl-CoA; Reduced rubredoxin; Oxidized rubredoxin; Glutarate; Hexadecanal; Glutaryl-CoA; Long-chain fatty acid; 1-Hexadecanol; Crotonoyl-CoA; (S)-3-Hydroxybutanoyl-CoA; Alkane; Lauroyl-CoA; Octanoyl-CoA; Tetradecanoyl-CoA; L-Palmitoylcarnitine; 2-trans-Dodecenoyl-CoA; omega-Hydroxy fatty acid; (R)-3-Hydroxybutanoyl-CoA; alpha-Hydroxy fatty acid; (S)-3-Hydroxyhexadecanoyl-CoA; 3-Oxopalmitoyl-CoA; (S)-3-Hydroxytetradecanoyl-CoA; 3-Oxotetradecanoyl-CoA; (S)-3-Hydroxydodecanoyl-CoA; 3-Oxododecanoyl-CoA; (S)-Hydroxydecanoyl-CoA; 3-Oxodecanoyl-CoA; (S)-3-Hydroxyoctanoyl-CoA; 3-Oxooctanoyl-CoA; (S)-Hydroxyhexanoyl-CoA; 3-Oxohexanoyl-CoA; Hexanoyl-CoA; trans-Hex-2-enoyl-CoA; trans-Hexadec-2-enoyl-CoA; trans-Tetradec-2-enoyl-CoA; Decanoyl-CoA; trans-Dec-2-enoyl-CoA; trans-Oct-2-enoyl-CoA; trans,cis-Lauro-2,6-dienoyl-CoA; cis,cis-3,6-Dodecadienoyl-CoA; Long-chain acyl-[acyl-carrier protein]

[Modules complete in this genome]
* beta-Oxidation, acyl-CoA synthesis (M00086)

[Related pathways]
* Citrate cycle (TCA cycle); Fatty acid biosynthesis; Glyoxylate and dicarboxylate metabolism; Butanoate metabolism
